L-valine biosynthesis in Pseudofrankia inefficax

Class: Amino-acid biosynthesis. Proteins placed by automatic annotation (unreviewed entries).

Sub-pathway: L-valine from pyruvate
Step 1 of 4: acetolactate synthase (EC 2.2.1.6). Genes: FraEuI1c_1018 (E3IYV3), FraEuI1c_1019 (E3IYV4)
  2 pyruvate + H(+) = (2S)-2-acetolactate + CO2 [RHEA:25249]
Step 2 of 4: ketol-acid reductoisomerase (NADP(+)) (EC 1.1.1.86); ketol-acid reductoisomerase [NAD(P)(+)] (EC 1.1.1.383). Genes: ilvC (FraEuI1c_1017, E3IYV2)
  (2R)-2,3-dihydroxy-3-methylbutanoate + NADP(+) = (2S)-2-acetolactate + NADPH + H(+) [RHEA:22068]
  (2R,3R)-2,3-dihydroxy-3-methylpentanoate + NADP(+) = (S)-2-ethyl-2-hydroxy-3-oxobutanoate + NADPH + H(+) [RHEA:13493]
Step 3 of 4: dihydroxy-acid dehydratase (EC 4.2.1.9). Genes: ilvD (FraEuI1c_7156, E3IYP9)
  (2R,3R)-2,3-dihydroxy-3-methylpentanoate = (S)-3-methyl-2-oxopentanoate + H2O [RHEA:27694]
  (2R)-2,3-dihydroxy-3-methylbutanoate = 3-methyl-2-oxobutanoate + H2O [RHEA:24809]
Step 4 of 4: branched-chain-amino-acid transaminase (EC 2.6.1.42). Genes: ilvE (FraEuI1c_1024, E3IYV9)
  L-isoleucine + 2-oxoglutarate = (S)-3-methyl-2-oxopentanoate + L-glutamate [RHEA:24801]
  L-valine + 2-oxoglutarate = 3-methyl-2-oxobutanoate + L-glutamate [RHEA:24813]
  L-leucine + 2-oxoglutarate = 4-methyl-2-oxopentanoate + L-glutamate [RHEA:18321]
